Organism: Neorickettsia helminthoeca str. Oregon. Proteins placed by automatic annotation (unreviewed entries).

Sub-pathway: 7,8-diaminononanoate from 8-amino-7-oxononanoate (SAM route)
Step 1 of 1: adenosylmethionine--8-amino-7-oxononanoate transaminase (EC 2.6.1.62). Genes: bioA (NHE_0592, X5HM68)
  (8S)-8-amino-7-oxononanoate + S-adenosyl-L-methionine = S-adenosyl-4-methylsulfanyl-2-oxobutanoate + (7R,8S)-7,8-diammoniononanoate [RHEA:16861]

Sub-pathway: biotin from 7,8-diaminononanoate
Step 1 of 2: dethiobiotin synthase (EC 6.3.3.3). Genes: bioD (NHE_0591, X5HKG5)
  (7R,8S)-7,8-diammoniononanoate + CO2 + ATP = (4R,5S)-dethiobiotin + ADP + phosphate + 3 H(+) [RHEA:15805]
Step 2 of 2: biotin synthase (EC 2.8.1.6). Genes: bioB (NHE_0585, X5H4D0)
  (4R,5S)-dethiobiotin + (sulfur carrier)-SH + 2 reduced [2Fe-2S]-[ferredoxin] + 2 S-adenosyl-L-methionine = (sulfur carrier)-H + biotin + 2 5'-deoxyadenosine + 2 L-methionine + 2 oxidized [2Fe-2S]-[ferredoxin] [RHEA:22060]

Pathway: biotin biosynthesis (cofactor biosynthesis) in Neorickettsia helminthoeca str. Oregon.
